Thyroid hormone biosynthesis in Sterrhoptilus dennistouni

Class: Hormone biosynthesis. Proteins placed by automatic annotation (unreviewed entries).

Member: NAD(P)H oxidase (H2O2-forming) (EC 1.6.3.1). Genes: Duox2 (STEDEN_R11828, A0A7K9RH06)
  NADPH + O2 + H(+) = H2O2 + NADP(+) [RHEA:11260]
  NADH + O2 + H(+) = H2O2 + NAD(+) [RHEA:11264]
